FAD biosynthesis in Salirhabdus euzebyi

Class: Cofactor biosynthesis. Proteins placed by automatic annotation (unreviewed entries).

Sub-pathway: FAD from FMN
Step 1 of 1: FAD synthase (EC 2.7.7.2); riboflavin kinase (EC 2.7.1.26). Genes: HNQ94_001323 (A0A841Q3B3)
  FMN + ATP + H(+) = FAD + diphosphate [RHEA:17237]
  riboflavin + ATP = FMN + ADP + H(+) [RHEA:14357]
